Cornified envelope formation - Streptomyces tabacisoli
KEGG pathway stac04382
Organism: Streptomyces tabacisoli (Prokaryotes > Bacteria > Actinomycetota > Streptomyces)
The steps and any description are KEGG's general ones. This genome's genes are matched to them by orthology.
Only part of this genome's gene assignments is listed here.
Class: Organismal Systems > Development and regeneration

Genes:
  ABII15_16035: aromatic amino acid ammonia-lyase [K01745; EC 4.3.1.3]
